Organism: Schistosoma curassoni. Proteins placed by automatic annotation (unreviewed entries).

Member: diphthine--ammonia ligase (EC 6.3.1.14). Genes: SCUD_LOCUS19695 (A0A183KXA1)
  diphthine-[translation elongation factor 2] + NH4(+) + ATP = diphthamide-[translation elongation factor 2] + AMP + diphosphate + H(+) [RHEA:19753]
Member: 2-(3-amino-3-carboxypropyl)histidine synthase (EC 2.5.1.108). Genes: SCUD_LOCUS8021 (A0A183JZ64)
  L-histidyl-[translation elongation factor 2] + S-adenosyl-L-methionine = 2-[(3S)-amino-3-carboxypropyl]-L-histidyl-[translation elongation factor 2] + S-methyl-5'-thioadenosine + H(+) [RHEA:36783]
Member: diphthine methyl ester synthase (EC 2.1.1.314). Genes: SCUD_LOCUS1411 (A0A183JFE3)
  2-[(3S)-amino-3-carboxypropyl]-L-histidyl-[translation elongation factor 2] + 4 S-adenosyl-L-methionine = diphthine methyl ester-[translation elongation factor 2] + 4 S-adenosyl-L-homocysteine + 3 H(+) [RHEA:42652]
Other members. Genes: SCUD_LOCUS11461 (A0A183K8Y0)

Pathway: peptidyl-diphthamide biosynthesis (protein modification) in Schistosoma curassoni.
